Organism: Triticum dicoccoides
Source: MapMan bin assignment (PLAZA 5.0)

Genes assigned to this bin (12):
- LOC119275024 (probable transcription factor At1g61730)
- TRIDC2BG022850
- TRIDC4BG006920
- TRIDC5AG037140
- TRIDC3BG027380
- TRIDC5BG039120
- LOC119332305 (STOREKEEPER protein-like)
- LOC119340012 (nucleolar protein dao-5-like)
- LOC119340857 (STOREKEEPER protein-like)
- TRIDC2AG019090
- LOC119285641 (probable transcription factor At3g04930)
- LOC119295990 (probable transcription factor At3g04930)

MapMan bin: RNA biosynthesis > transcriptional regulation > transcription factor (GeBP)
Identifier: 15.5.28
Parent bin: RNA biosynthesis > transcriptional regulation
